Organism: Dothidotthia symphoricarpi CBS 119687. Proteins placed by automatic annotation (unreviewed entries).

Sub-pathway: sulfite from sulfate
Step 1 of 3: sulfate adenylyltransferase (EC 2.7.7.4); adenylyl-sulfate kinase (EC 2.7.1.25). Genes: MET3 (P153DRAFT_373755, A0A6A6AN40)
  sulfate + ATP + H(+) = adenosine 5'-phosphosulfate + diphosphate [RHEA:18133]
  adenosine 5'-phosphosulfate + ATP = 3'-phosphoadenylyl sulfate + ADP + H(+) [RHEA:24152]
Step 2 of 3: adenylyl-sulfate kinase (EC 2.7.1.25). Genes: P153DRAFT_365151 (A0A6A6AKD6)
  adenosine 5'-phosphosulfate + ATP = 3'-phosphoadenylyl sulfate + ADP + H(+) [RHEA:24152]

Pathway: hydrogen sulfide biosynthesis (sulfur metabolism) in Dothidotthia symphoricarpi CBS 119687.
